A KEGG organism pathway
Organism: Olivibacter sp. LS-1 (Prokaryotes > Bacteria > Bacteroidota > Olivibacter)
Derived from the reference map by orthology, which does not show that the pathway is active here.

[Reaction sequence 1 (genes listed for only part of it)]
1) GTP => Formamidopyrimidine nucleoside triphosphate. GTP + H2O <=> Formamidopyrimidine nucleoside triphosphate (R00428, EC 3.5.4.16). Catalysed by GTP cyclohydrolase IA: folE (FKG96_03540).
2) Formamidopyrimidine nucleoside triphosphate => 2,5-Diaminopyrimidine nucleoside triphosphate. Formamidopyrimidine nucleoside triphosphate + H2O <=> 2,5-Diaminopyrimidine nucleoside triphosphate + Formate (R05046, EC 3.5.4.16). Catalysed by GTP cyclohydrolase IA: folE.
3) 2,5-Diaminopyrimidine nucleoside triphosphate <=> 2,5-Diamino-6-(5'-triphosphoryl-3',4'-trihydroxy-2'-oxopentyl)-amino-4-oxopyrimidine (R05048, EC 3.5.4.16). Catalysed by GTP cyclohydrolase IA: folE.
4) 2,5-Diamino-6-(5'-triphosphoryl-3',4'-trihydroxy-2'-oxopentyl)-amino-4-oxopyrimidine => 7,8-Dihydroneopterin 3'-triphosphate. 7,8-Dihydroneopterin 3'-triphosphate + H2O <=> 2,5-Diamino-6-(5'-triphosphoryl-3',4'-trihydroxy-2'-oxopentyl)-amino-4-oxopyrimidine (R04639, EC 3.5.4.16). Catalysed by GTP cyclohydrolase IA: folE.
5) 7,8-Dihydroneopterin 3'-triphosphate => Dihydroneopterin phosphate. Reaction R04638. No gene is listed for this step.
6) Dihydroneopterin phosphate => 7,8-Dihydroneopterin. Reaction R04621. No gene is listed for this step.
Alternative to steps 5-6: 7,8-Dihydroneopterin 3'-triphosphate => 7,8-Dihydroneopterin. 7,8-Dihydroneopterin 3'-triphosphate + 3 H2O <=> 7,8-Dihydroneopterin + 3 Orthophosphate (R04620, EC 3.1.3.1). Catalysed by alkaline phosphatase: FKG96_01820, FKG96_11895.
7) 7,8-Dihydroneopterin => 6-(Hydroxymethyl)-7,8-dihydropterin. 7,8-Dihydroneopterin <=> Glycolaldehyde + 6-(Hydroxymethyl)-7,8-dihydropterin (R03504, EC 4.1.2.25). Catalysed by 7,8-dihydroneopterin aldolase/epimerase/oxygenase: folB (FKG96_05675).
8) 6-(Hydroxymethyl)-7,8-dihydropterin => 6-Hydroxymethyl-7,8-dihydropterin diphosphate. ATP + 6-(Hydroxymethyl)-7,8-dihydropterin <=> AMP + 6-Hydroxymethyl-7,8-dihydropterin diphosphate (R03503, EC 2.7.6.3). Catalysed by 2-amino-4-hydroxy-6-hydroxymethyldihydropteridine diphosphokinase: folK (FKG96_17245).
9) From the product of step 7: 6-(Hydroxymethyl)-7,8-dihydropterin => Dihydropteroate. 6-(Hydroxymethyl)-7,8-dihydropterin + 4-Aminobenzoate <=> Dihydropteroate + H2O (R03066, EC 2.5.1.15). Catalysed by dihydropteroate synthase: folP (FKG96_23825).
10) From the product of step 8: 6-Hydroxymethyl-7,8-dihydropterin diphosphate => Dihydropteroate. 6-Hydroxymethyl-7,8-dihydropterin diphosphate + 4-Aminobenzoate <=> Diphosphate + Dihydropteroate (R03067, EC 2.5.1.15). Catalysed by dihydropteroate synthase: folP.
11) Dihydropteroate => Dihydrofolate. ATP + Dihydropteroate + L-Glutamate <=> ADP + Orthophosphate + Dihydrofolate (R02237, EC 6.3.2.12, 6.3.2.17). Catalysed by dihydrofolate synthase / folylpolyglutamate synthase: FKG96_08145.
12) Dihydrofolate <=> Tetrahydrofolate. Tetrahydrofolate + NAD+ <=> Dihydrofolate + NADH + H+ (R00936, EC 1.5.1.3). Catalysed by dihydrofolate reductase: FKG96_12665. Alternatively: Tetrahydrofolate + NADP+ <=> Dihydrofolate + NADPH + H+ (R00939, EC 1.5.1.3). Catalysed by dihydrofolate reductase: FKG96_12665.

[Reaction sequence 2 (genes listed for only part of it)]
1) GTP => Formamidopyrimidine nucleoside triphosphate. Reaction R00428 (folE), as in step 1 of reaction sequence 1.
2) Formamidopyrimidine nucleoside triphosphate => 2,5-Diaminopyrimidine nucleoside triphosphate. Reaction R05046 (folE), as in step 2 of reaction sequence 1.
3) 2,5-Diaminopyrimidine nucleoside triphosphate => 2,5-Diamino-6-(5'-triphosphoryl-3',4'-trihydroxy-2'-oxopentyl)-amino-4-oxopyrimidine. Reaction R05048 (folE), as in step 3 of reaction sequence 1.
4) 2,5-Diamino-6-(5'-triphosphoryl-3',4'-trihydroxy-2'-oxopentyl)-amino-4-oxopyrimidine => 7,8-Dihydroneopterin 3'-triphosphate. Reaction R04639 (folE), as in step 4 of reaction sequence 1.
5) 7,8-Dihydroneopterin 3'-triphosphate => 6-Carboxy-5,6,7,8-tetrahydropterin. 7,8-Dihydroneopterin 3'-triphosphate + H2O <=> 6-Carboxy-5,6,7,8-tetrahydropterin + Acetaldehyde + Triphosphate (R09959, EC 4.1.2.50). Catalysed by 6-pyruvoyltetrahydropterin/6-carboxytetrahydropterin synthase: FKG96_03545.
6) 6-Carboxy-5,6,7,8-tetrahydropterin => 7-Carboxy-7-carbaguanine. 6-Carboxy-5,6,7,8-tetrahydropterin <=> 7-Carboxy-7-carbaguanine + Ammonia (R10002, EC 4.3.99.3). Catalysed by 7-carboxy-7-deazaguanine synthase: FKG96_14245.
7) 7-Carboxy-7-carbaguanine => 7-Cyano-7-carbaguanine. Reaction R09978. No gene is listed for this step.
8) 7-Cyano-7-carbaguanine => 7-Aminomethyl-7-carbaguanine. Reaction R07605. No gene is listed for this step.

[Further reactions]
GTP => 2,5-Diamino-6-(5-phospho-D-ribosylamino)pyrimidin-4(3H)-one. GTP + 4 H2O <=> Formate + 2,5-Diamino-6-(5-phospho-D-ribosylamino)pyrimidin-4(3H)-one + 2 Orthophosphate (R00425, EC 3.5.4.25). Catalysed by 3,4-dihydroxy 2-butanone 4-phosphate synthase / GTP cyclohydrolase II: FKG96_26320.
7,8-Dihydroneopterin 3'-triphosphate => 6-Pyruvoyltetrahydropterin. 7,8-Dihydroneopterin 3'-triphosphate <=> 6-Pyruvoyltetrahydropterin + Triphosphate (R04286, EC 4.2.3.12). Catalysed by 6-pyruvoyltetrahydropterin/6-carboxytetrahydropterin synthase: FKG96_03545.
GTP => (8S)-3',8-Cyclo-7,8-dihydroguanosine 5'-triphosphate. GTP + S-Adenosyl-L-methionine + Reduced acceptor <=> (8S)-3',8-Cyclo-7,8-dihydroguanosine 5'-triphosphate + 5'-Deoxyadenosine + L-Methionine + Acceptor (R09394, EC 4.1.99.22). Catalysed by GTP 3',8-cyclase: moaA (FKG96_15925).
Precursor Z => Molybdopterin. Precursor Z + 2 Thiocarboxy-[sulfur-carrier protein] <=> Molybdopterin + 2 Sulfur-carrier protein (R09395, EC 2.8.1.12). Catalysed by molybdopterin synthase catalytic subunit: FKG96_23055.
Adenylated molybdopterin => Molybdoenzyme molybdenum cofactor. Adenylated molybdopterin + Molybdate <=> Molybdoenzyme molybdenum cofactor + AMP + H2O (R09735, EC 2.10.1.1). Catalysed by molybdopterin molybdotransferase: FKG96_15920, FKG96_15990.
7,8-Dihydroneopterin => 7,8-Dihydroxanthopterin. 7,8-Dihydroneopterin + Oxygen <=> 7,8-Dihydroxanthopterin + Formate + Glycolaldehyde (R11037, EC 1.13.11.81). Catalysed by 7,8-dihydroneopterin aldolase/epimerase/oxygenase: folB.
7,8-Dihydroneopterin <=> 7,8-Dihydromonapterin (R11073, EC 5.1.99.8). Catalysed by 7,8-dihydroneopterin aldolase/epimerase/oxygenase: folB.
Dihydrofolate <=> Folate. Dihydrofolate + NAD+ <=> Folate + NADH + H+ (R02235, EC 1.5.1.3). Catalysed by dihydrofolate reductase: FKG96_12665.
Folate => Tetrahydrofolate. Tetrahydrofolate + 2 NAD+ <=> Folate + 2 NADH + 2 H+ (R00937, EC 1.5.1.3). Catalysed by dihydrofolate reductase: FKG96_12665.
Tetrahydrofolate <=> THF-L-glutamate. ATP + Tetrahydrofolate + L-Glutamate <=> ADP + Orthophosphate + THF-L-glutamate (R00942, EC 6.3.2.17). Catalysed by dihydrofolate synthase / folylpolyglutamate synthase: FKG96_08145.
Folate => Tetrahydrofolate. Tetrahydrofolate + 2 NADP+ <=> Folate + 2 NADPH + 2 H+ (R00940, EC 1.5.1.3). Catalysed by dihydrofolate reductase: FKG96_12665.
Dihydrofolate <=> Folate. Dihydrofolate + NADP+ <=> Folate + NADPH + H+ (R02236, EC 1.5.1.3). Catalysed by dihydrofolate reductase: FKG96_12665.
4a-Hydroxytetrahydrobiopterin => Dihydrobiopterin. 4a-Hydroxytetrahydrobiopterin <=> Dihydrobiopterin + H2O (R04734, EC 4.2.1.96). Catalysed by 4a-hydroxytetrahydrobiopterin dehydratase: FKG96_11545.
7,8-Dihydrobiopterin => Tetrahydrobiopterin. Tetrahydrobiopterin + NADP+ <=> 7,8-Dihydrobiopterin + NADPH + H+ (R11765, EC 1.5.1.3). Catalysed by dihydrofolate reductase: FKG96_12665.
Molybdoenzyme molybdenum cofactor => Guanylyl molybdenum cofactor. Molybdoenzyme molybdenum cofactor + GTP <=> Guanylyl molybdenum cofactor + Diphosphate (R11581, EC 2.7.7.77). Catalysed by molybdenum cofactor guanylyltransferase: FKG96_10820.
Molybdoenzyme molybdenum cofactor => Cytidylyl molybdenum cofactor. Molybdoenzyme molybdenum cofactor + CTP <=> Cytidylyl molybdenum cofactor + Diphosphate (R11582, EC 2.7.7.76). Catalysed by molybdenum cofactor cytidylyltransferase: FKG96_15930.
Chorismate => 4-Amino-4-deoxychorismate. Chorismate + L-Glutamine <=> 4-Amino-4-deoxychorismate + L-Glutamate (R01716, EC 2.6.1.85). Catalysed by para-aminobenzoate synthetase component I: FKG96_12765.
THF-polyglutamate <=> THF-polyglutamate. ATP + THF-polyglutamate(n) + L-Glutamate <=> ADP + Orthophosphate + THF-polyglutamate(n+1) (R04241, EC 6.3.2.17). Catalysed by dihydrofolate synthase / folylpolyglutamate synthase: FKG96_08145.

[Compounds on the reference map, across all species]
GTP; Tetrahydrofolate; 5-Phospho-alpha-D-ribose 1-diphosphate; 4-Hydroxybenzoate; Chorismate; Glycolaldehyde; Dihydrobiopterin; Tetrahydrobiopterin; Dihydrofolate; Folate; 4-Aminobenzoate; Sepiapterin; Dihydropteroate; 5,6,7,8-Tetrahydromethanopterin; 6-(Hydroxymethyl)-7,8-dihydropterin; 2,5-Diamino-6-(5-phospho-D-ribosylamino)pyrimidin-4(3H)-one; Pyrimidodiazepine; 7,8-Dihydrobiopterin; THF-polyglutamate; 6-Pyruvoyltetrahydropterin; 6-Lactoyl-5,6,7,8-tetrahydropterin; 6-Hydroxymethyl-7,8-dihydropterin diphosphate; 7,8-Dihydroneopterin; 7,8-Dihydroneopterin 3'-triphosphate; Formamidopyrimidine nucleoside triphosphate; 2,5-Diaminopyrimidine nucleoside triphosphate; Molybdopterin; Dihydroneopterin phosphate; Neopterin; 7,8-Dihydromethanopterin; 2,5-Diamino-6-(5'-triphosphoryl-3',4'-trihydroxy-2'-oxopentyl)-amino-4-oxopyrimidine; Biopterin; THF-L-glutamate; 4-Amino-4-deoxychorismate; 4a-Hydroxytetrahydrobiopterin; 7-Cyano-7-carbaguanine; 7-Aminomethyl-7-carbaguanine; Molybdoenzyme molybdenum cofactor; Precursor Z; Tetrahydrosarcinapterin; Adenylated molybdopterin; Guanylyl molybdenum cofactor; 6-Carboxy-5,6,7,8-tetrahydropterin; 7-Carboxy-7-carbaguanine; L-threo-Tetrahydrobiopterin; 4-(beta-D-Ribofuranosyl)aniline 5'-phosphate; N-[(7,8-Dihydropterin-6-yl)methyl]-4-(beta-D-ribofuranosyl)aniline 5'-phosphate; 7,8-Dihydroneopterin 2'-phosphate; 7,8-Dihydroneopterin 2',3'-cyclic phosphate; 5,6,7,8-Tetrahydromonapterin; 7,8-Dihydromonapterin; 7,8-Dihydroxanthopterin; 7,8-Dihydromonapterin 3'-triphosphate; 4-(beta-D-Ribofuranosyl)phenol 5'-phosphate; (8S)-3',8-Cyclo-7,8-dihydroguanosine 5'-triphosphate; Cytidylyl molybdenum cofactor; Thio-molybdenum cofactor; 6-(1'-Hydroxy-2'-oxopropyl)-tetrahydropterin

The pathway described above: Folate biosynthesis - Olivibacter sp. LS-1
KEGG pathway oli00790
Class: Metabolism > Metabolism of cofactors and vitamins

[Modules complete in this genome]
Tetrahydrofolate biosynthesis, GTP => THF (M00126)

[Related pathways]
Purine metabolism; Benzoate degradation; Phenylalanine, tyrosine and tryptophan biosynthesis; One carbon pool by folate; Methane metabolism
